Protein glycosylation in Agromyces atrinae

Class: Protein modification. Proteins placed by automatic annotation (unreviewed entries).

Other members. Genes: ESP50_13725 (A0A4Q2LZT0)
